One subsystem of AGORA2 Oceanobacillus caeni HM6, a genome-scale metabolic model of Oceanobacillus caeni HM6, version 2.01: 12 reactions and 16 genes.
Reactions are grouped by the subsystem they have in other AGORA2 strains.

reaction | equation | compartment | EC | gene rule | PMID
ATP phosphoribosyltransferase | ATP + 5-Phospho-alpha-D-ribose 1-diphosphate -> Diphosphate + 1-(5-Phosphoribosyl)-ATP | cytoplasm | 2.4.2.17 | AFL42_RS03080 or (unknown gene and AFL42_RS03085) | -
phosphoribosyl-ATP pyrophosphatase | H2O + 1-(5-Phosphoribosyl)-ATP -> H+ + Diphosphate + 1-(5-Phosphoribosyl)-AMP | cytoplasm | 3.6.1.31 | AFL42_RS03050 and AFL42_RS03050 | -
phosphoribosyl-AMP cyclohydrolase | H2O + 1-(5-Phosphoribosyl)-AMP -> 1-(5-Phosphoribosyl)-5-[(5-phosphoribosylamino)methylideneamino]imidazole-4-carboxamide | cytoplasm | 3.5.4.19 | AFL42_RS03050 and AFL42_RS03050 | -
1-(5-phosphoribosyl)-5-[(5-phosphoribosylamino)methylideneamino)imidazole-4-carboxamide isomerase | 1-(5-Phosphoribosyl)-5-[(5-phosphoribosylamino)methylideneamino]imidazole-4-carboxamide <-> 5-[(5-phospho-1-deoxyribulos-1-ylamino)methylideneamino]-1-(5-phosphoribosyl)imidazole-4-carboxamide | cytoplasm | 5.3.1.16 | AFL42_RS03060 | -
Imidazole-glycerol-3-phosphate synthase | L-glutamine + 5-[(5-phospho-1-deoxyribulos-1-ylamino)methylideneamino]-1-(5-phosphoribosyl)imidazole-4-carboxamide -> 5-Amino-1-(5-Phospho-D-ribosyl)imidazole-4-carboxamide + D-erythro-1-(Imidazol-4-yl)glycerol 3-phosphate + L-glutamate + H+ | cytoplasm | 2.4.2.- | AFL42_RS03055 and AFL42_RS03065 | -
imidazoleglycerol-phosphate dehydratase | D-erythro-1-(Imidazol-4-yl)glycerol 3-phosphate -> H2O + 3-(Imidazol-4-yl)-2-oxopropyl phosphate | cytoplasm | 4.2.1.19 | AFL42_RS03070 | -
Histidinol-phosphate aminotransferase (EC 2.6.1.9) | 2-Oxoglutarate + L-Histidinol phosphate <-> L-glutamate + 3-(Imidazol-4-yl)-2-oxopropyl phosphate | cytoplasm | 2.6.1.9 | unknown gene and AFL42_RS09260 | -
histidinol-phosphatase | H2O + L-Histidinol phosphate -> L-Histidinol + phosphate | cytoplasm | 3.1.3.15 | AFL42_RS03090 | -
L-histidinol:NAD+ oxidoreductase | L-Histidinol + NAD+ <-> H+ + L-Histidinal + NADH | cytoplasm | - | AFL42_RS03075 | -
L-histidinal:NAD+ oxidoreductase | H2O + L-Histidinal + NAD+ -> 2 H+ + L-histidine + NADH | cytoplasm | - | AFL42_RS03075 | -
Imidazole Acetaldeyde Dehydrogenase | H2O + imidazole-4-acetaldehyde + NAD+ -> 2 H+ + imidazol-4-ylacetate + NADH | cytoplasm | 1.2.1.3 | AFL42_RS10025 or AFL42_RS06085 or AFL42_RS02775 or AFL42_RS02390 or AFL42_RS14915 | -
iad[c] amidohydrolase | H2O + Indole-3-acetamide -> indole-3-acetate + Ammonium | cytoplasm | 3.5.1.4 | AFL42_RS05915 | -

Genes: AFL42_RS03080, AFL42_RS03085, AFL42_RS03075, AFL42_RS03090, AFL42_RS09260, AFL42_RS03055, AFL42_RS03065, AFL42_RS03070, AFL42_RS10025, AFL42_RS06085, AFL42_RS02775, AFL42_RS02390, AFL42_RS14915, AFL42_RS05915, AFL42_RS03050, AFL42_RS03060

Subsystem: Histidine metabolism